Proline biosynthesis in Microvenator marinus V1718

Genome GCF_007993755.1 (Myxococcota); 3 of 4 orthologous groups present.

- ProB, Glutamate 5-kinase (COG0263; EC 2.7.2.11): FRD01_RS08540 (WP_146958974.1, 373 aa)
  L-glutamate + ATP = L-glutamyl 5-phosphate + ADP
- ProA, Gamma-glutamyl phosphate reductase (COG0014; EC 1.2.1.41): FRD01_RS00750 (WP_146956713.1, 423 aa)
  L-glutamate 5-semialdehyde + phosphate + NADP(+) = L-glutamyl 5-phosphate + NADPH + H(+)
- ProC, Pyrroline-5-carboxylate reductase (COG0345; EC 1.5.1.2): FRD01_RS02775 (WP_146957439.1, 258 aa)
  (1) L-proline + NAD(+) = (S)-1-pyrroline-5-carboxylate + NADH + 2 H(+). (2) L-proline + NADP(+) = (S)-1-pyrroline-5-carboxylate + NADPH + 2 H(+)
Not found in this genome: OCDMu (COG2423)
